Menaquinone biosynthesis in Aquisalimonas 2447

Genome GCF_012044895.1 (Gammaproteobacteria); 4 of 12 orthologous groups present.

- MenH, 2-succinyl-6-hydroxy-2,4-cyclohexadiene-1-carboxylate synthase (COG0596; EC 4.2.99.20): KU884_RS00245 (WP_167780742.1, 258 aa), KU884_RS00260 (WP_167780745.1, 348 aa), KU884_RS00720 (WP_167780823.1, 275 aa), KU884_RS04395 (WP_167781475.1, 292 aa), KU884_RS04510 (WP_167781497.1, 350 aa), KU884_RS04640 (WP_254432241.1, 383 aa), KU884_RS06820 (WP_167781955.1, 286 aa), KU884_RS06825 (WP_167781956.1, 533 aa), KU884_RS06830 (WP_167781957.1, 281 aa), KU884_RS07530 (WP_167782076.1, 293 aa), KU884_RS09120 (WP_167782349.1, 290 aa), KU884_RS10675 (WP_167782628.1, 266 aa), KU884_RS11695 (WP_167782810.1, 278 aa), KU884_RS13460 (WP_167783096.1, 297 aa), KU884_RS13565 (WP_167783112.1, 320 aa), KU884_RS14185 (WP_167783238.1, 271 aa), KU884_RS16660 (WP_254432092.1, 296 aa), KU884_RS17240 (WP_167783770.1, 278 aa), KU884_RS18550 (WP_167784005.1, 257 aa)
  5-enolpyruvoyl-6-hydroxy-2-succinyl-cyclohex-3-ene-1-carboxylate = (1R,6R)-6-hydroxy-2-succinyl-cyclohexa-2,4-diene-1-carboxylate + pyruvate
- MenE/FadK, O-succinylbenzoic acid-CoA ligase (COG0318; EC 6.2.1.26): KU884_RS02325 (WP_167781111.1, 576 aa), KU884_RS02395 (WP_167781125.1, 515 aa), KU884_RS03410 (WP_167781306.1, 505 aa), KU884_RS03520 (WP_167781324.1, 548 aa), KU884_RS04805 (WP_167781551.1, 557 aa), KU884_RS05195 (WP_167781619.1, 587 aa), KU884_RS06810 (WP_167781953.1, 528 aa), KU884_RS08875 (WP_167782304.1, 516 aa), KU884_RS09020 (WP_167782331.1, 524 aa), KU884_RS10135 (WP_167782535.1, 521 aa), KU884_RS12615 (WP_167782955.1, 584 aa), KU884_RS13250 (WP_167783058.1, 548 aa), KU884_RS15820 (WP_167783525.1, 545 aa), KU884_RS15895 (WP_167783537.1, 396 aa), KU884_RS15910 (WP_167783539.1, 518 aa), KU884_RS18250 (WP_167783951.1, 529 aa), KU884_RS18570 (WP_167784009.1, 544 aa)
  2-succinylbenzoate + ATP + CoA = 2-succinylbenzoyl-CoA + AMP + diphosphate
- FadM, 1,4-dihydroxy-2-naphthoyl-CoA hydrolase (COG0824; EC 3.1.2.28): KU884_RS02250 (WP_254432148.1, 135 aa), KU884_RS02485 (WP_167781140.1, 147 aa), KU884_RS06755 (WP_217351433.1, 145 aa), KU884_RS11675 (WP_167782806.1, 305 aa), KU884_RS11770 (WP_167782824.1, 157 aa)
  1,4-dihydroxy-2-naphthoyl-CoA + H2O = 1,4-dihydroxy-2-naphthoate + CoA + H(+)
- MtnN, Futalosine hydrolase (COG0775; EC 3.2.2.26): KU884_RS11430 (WP_167782763.1, 490 aa)
  futalosine + H2O = dehypoxanthine futalosine + hypoxanthine
Not found in this genome: MenF (COG1169), MenD (COG1165), MenC (COG1441), MenB (COG0447), MenA (COG1575), MqnA (COG1427), Add (COG1816), MqnD (COG2107)
